Protein translocation > endoplasmic reticulum > GET post-translational insertion system > GET4-GET5 scaffold subcomplex > GET3-recruitment component GET4
Elaeis guineensis, MapMan bin assignment (PLAZA 5.0)

Identifier: 23.3.2.3.1
Parent bin: Protein translocation > endoplasmic reticulum > GET post-translational insertion system > GET4-GET5 scaffold subcomplex

Genes assigned to this bin (1):
- p5.00_sc00033_p0078
